Organism: Plasmodium falciparum 3D7. Proteins placed by automatic annotation (unreviewed entries).

Member: ribonucleoside-diphosphate reductase (EC 1.17.4.1). Genes: PF3D7_1437200 (Q8IL94)
  a 2'-deoxyribonucleoside 5'-diphosphate + [thioredoxin]-disulfide + H2O = a ribonucleoside 5'-diphosphate + [thioredoxin]-dithiol [RHEA:23252]

Pathway: DNA replication (genetic information processing) in Plasmodium falciparum 3D7.
